Heparan sulfate biosynthesis in Brachionus calyciflorus

Class: Glycan metabolism. Proteins placed by automatic annotation (unreviewed entries).

Member: protein xylosyltransferase (EC 2.4.2.26). Genes: OXX778_LOCUS7181 (A0A813TKY2)
  L-seryl-[protein] + UDP-alpha-D-xylose = 3-O-(beta-D-xylosyl)-L-seryl-[protein] + UDP + H(+) [RHEA:50192]
Other members. Genes: OXX778_LOCUS7435 (A0A813U3C9)
